FMN biosynthesis in Paenibacillus crassostreae

Class: Cofactor biosynthesis. Proteins placed by automatic annotation (unreviewed entries).

Sub-pathway: FMN from riboflavin (ATP route)
Step 1 of 1: riboflavin kinase (EC 2.7.1.26); FAD synthase (EC 2.7.7.2). Genes: PNBC_04660 (A0A167FM02)
  riboflavin + ATP = FMN + ADP + H(+) [RHEA:14357]
  FMN + ATP + H(+) = FAD + diphosphate [RHEA:17237]
